A KEGG organism pathway
Organism: Microbacterium elymi (Prokaryotes > Bacteria > Actinomycetota > Microbacterium)
Projected from a reference pathway through KEGG orthologs, so not all of it need apply to this organism.
Only part of this genome's gene assignments is listed here.

Reactions:
  Glycine => L-Serine. 5,10-Methylenetetrahydrofolate + Glycine + H2O <=> Tetrahydrofolate + L-Serine (R00945, EC 2.1.2.1). Catalysed by glycine hydroxymethyltransferase: L2X98_19540.
  Acetate <=> Acetyl-CoA. ATP + Acetate + CoA <=> AMP + Diphosphate + Acetyl-CoA (R00235, EC 6.2.1.1). Catalysed by acetyl-CoA synthetase: acs (L2X98_27875), L2X98_33520.
  (2S)-2-Phospholactate => (2S)-Lactyl-2-diphospho-5'-guanosine. (2S)-2-Phospholactate + GTP <=> (2S)-Lactyl-2-diphospho-5'-guanosine + Diphosphate (R09397, EC 2.7.7.68). Catalysed by 2-phospho-L-lactate/phosphoenolpyruvate guanylyltransferase: cofC (L2X98_28680).
  (2S)-Lactyl-2-diphospho-5'-guanosine + 7,8-Didemethyl-8-hydroxy-5-deazariboflavin => Coenzyme F420-0. 7,8-Didemethyl-8-hydroxy-5-deazariboflavin + (2S)-Lactyl-2-diphospho-5'-guanosine <=> Coenzyme F420-0 + GMP (R09398, EC 2.7.8.28). Catalysed by LPPG:FO 2-phospho-L-lactate transferase: cofD (L2X98_28670).
  (2R)-O-Phospho-3-sulfolactate => (2R)-3-Sulfolactate. (2R)-O-Phospho-3-sulfolactate + H2O <=> (2R)-3-Sulfolactate + Orthophosphate (R05789, EC 3.1.3.71). Catalysed by 2-phosphosulfolactate phosphatase: L2X98_22620.
  D-Fructose 6-phosphate => D-Fructose 1,6-bisphosphate. ATP + D-Fructose 6-phosphate <=> ADP + D-Fructose 1,6-bisphosphate (R00756, EC 2.7.1.11). Catalysed by 6-phosphofructokinase 2: L2X98_30935; ATP-dependent phosphofructokinase / diphosphate-dependent phosphofructokinase: L2X98_12275.
  O-Phospho-L-serine => L-Serine. O-Phospho-L-serine + H2O <=> L-Serine + Orthophosphate (R00582, EC 3.1.3.3). Catalysed by phosphoserine phosphatase: L2X98_14920.
  L-Serine => 5,10-Methylenetetrahydromethanopterin. L-Serine + 5,6,7,8-Tetrahydromethanopterin <=> 5,10-Methylenetetrahydromethanopterin + Glycine + H2O (R09099, EC 2.1.2.1). Catalysed by glycine hydroxymethyltransferase: L2X98_19540.
  2-Phospho-D-glycerate <=> 3-Phospho-D-glycerate (R01518, EC 5.4.2.11). Catalysed by 2,3-bisphosphoglycerate-dependent phosphoglycerate mutase: L2X98_34180.
  Phosphoenolpyruvate => Enolpyruvoyl-2-diphospho-5'-guanosine. Phosphoenolpyruvate + GTP <=> Enolpyruvoyl-2-diphospho-5'-guanosine + Diphosphate (R12646, EC 2.7.7.105). Catalysed by 2-phospho-L-lactate/phosphoenolpyruvate guanylyltransferase: cofC.
  Enolpyruvoyl-2-diphospho-5'-guanosine + 7,8-Didemethyl-8-hydroxy-5-deazariboflavin => Dehydro coenzyme F420-0. Enolpyruvoyl-2-diphospho-5'-guanosine + 7,8-Didemethyl-8-hydroxy-5-deazariboflavin <=> GMP + Dehydro coenzyme F420-0 (R12648, EC 2.7.8.28). Catalysed by LPPG:FO 2-phospho-L-lactate transferase: cofD.

This pathway is Methane metabolism - Microbacterium elymi.
KEGG pathway mely00680
Class: Metabolism > Energy metabolism
